MapMan bin: Cell wall organisation > pectin > modification and degradation > polygalacturonase activities
Species: Coffea canephora
Database: MapMan bin assignment (PLAZA 5.0)
Identifier: 21.3.5.1
Parent bin: Cell wall organisation > pectin > modification and degradation
Child terms with annotated genes: Cell wall organisation > pectin > modification and degradation > polygalacturonase activities > polygalacturonase (QRT2) (2); Cell wall organisation > pectin > modification and degradation > polygalacturonase activities > polygalacturonase (QRT3) (2); Cell wall organisation > pectin > modification and degradation > polygalacturonase activities > polygalacturonase (PGX1) (1); Cell wall organisation > pectin > modification and degradation > polygalacturonase activities > non-catalytic polygalacturonase regulator (3)

Cell wall organisation > pectin > modification and degradation > polygalacturonase activities > polygalacturonase (QRT2) (2):
- Cc06_g16810
- Cc02_g28090

Cell wall organisation > pectin > modification and degradation > polygalacturonase activities > polygalacturonase (QRT3) (2):
Cc09_g05390 Cc09_g05370

Cell wall organisation > pectin > modification and degradation > polygalacturonase activities > polygalacturonase (PGX1) (1):
Cc11_g15470

Cell wall organisation > pectin > modification and degradation > polygalacturonase activities > non-catalytic polygalacturonase regulator (3):
Cc11_g14680 Cc04_g13720 Cc11_g14690
